Organism: Actinacidiphila alni. Proteins placed by automatic annotation (unreviewed entries).

Sub-pathway: iminoaspartate from L-aspartate (oxidase route)
Step 1 of 1: L-aspartate oxidase (EC 1.4.3.16). Genes: SAMN05216251_1248 (A0A1I2KN17)
  L-aspartate + O2 = iminosuccinate + H2O2 [RHEA:25876]

Sub-pathway: nicotinate D-ribonucleotide from nicotinate
Step 1 of 1: nicotinate phosphoribosyltransferase (EC 6.3.4.21). Genes: SAMN05216251_12258 (A0A1I2KEN5)
  5-phospho-alpha-D-ribose 1-diphosphate + nicotinate + ATP + H2O = nicotinate beta-D-ribonucleotide + ADP + phosphate + diphosphate [RHEA:36163]

Sub-pathway: quinolinate from L-kynurenine
Step 2 of 3: kynureninase (EC 3.7.1.3). Genes: kynU (SAMN05216251_12565, A0A1I2KX28)
  L-kynurenine + H2O = anthranilate + L-alanine + H(+) [RHEA:16813]
  3-hydroxy-L-kynurenine + H2O = 3-hydroxyanthranilate + L-alanine + H(+) [RHEA:25143]

Sub-pathway: quinolinate from iminoaspartate
Step 1 of 1: quinolinate synthase (EC 2.5.1.72). Genes: nadA (SAMN05216251_10732, A0A1I2EYH6)
  iminosuccinate + dihydroxyacetone phosphate = quinolinate + phosphate + 2 H2O + H(+) [RHEA:25888]

Sub-pathway: nicotinate D-ribonucleotide from quinolinate
Step 1 of 1: nicotinate-nucleotide diphosphorylase (carboxylating) (EC 2.4.2.19). Genes: SAMN05216251_1247 (A0A1I2KNC4)
  nicotinate beta-D-ribonucleotide + CO2 + diphosphate = quinolinate + 5-phospho-alpha-D-ribose 1-diphosphate + 2 H(+) [RHEA:12733]

Sub-pathway: deamido-NAD(+) from nicotinate D-ribonucleotide
Step 1 of 1: nicotinate-nucleotide adenylyltransferase (EC 2.7.7.18). Genes: nadD (SAMN05216251_116145, A0A1I2J6X3)
  nicotinate beta-D-ribonucleotide + ATP + H(+) = deamido-NAD(+) + diphosphate [RHEA:22860]

Sub-pathway: NAD(+) from deamido-NAD(+) (L-Gln route)
Step 1 of 1: NAD(+) synthase (glutamine-hydrolyzing) (EC 6.3.5.1). Genes: nadE (SAMN05216251_107131, A0A1I2F3V6)
  deamido-NAD(+) + L-glutamine + ATP + H2O = L-glutamate + AMP + diphosphate + NAD(+) + H(+) [RHEA:24384]

Pathway: NAD(+) biosynthesis (cofactor biosynthesis) in Actinacidiphila alni.
